Glutathione metabolism - Microplitis demolitor
KEGG pathway mdl00480
Organism: Microplitis demolitor (Eukaryotes > Animals > Insects > Hymenoptera)
The steps and any description are KEGG's general ones. This genome's genes are matched to them by orthology.
Class: Metabolism > Metabolism of other amino acids

Glutathione biosynthesis, glutamate => glutathione (module M00118, complete in this genome):
1. L-Glutamate => gamma-L-Glutamyl-L-cysteine. ATP + L-Glutamate + L-Cysteine <=> ADP + Orthophosphate + gamma-L-Glutamyl-L-cysteine (R00894, EC 6.3.2.2). Catalysed by glutamate---cysteine ligase catalytic subunit: 103569223, 103569224, 103569225, 106693548; glutamate---cysteine ligase regulatory subunit: Gclm (103569932).
2. gamma-L-Glutamyl-L-cysteine => Glutathione. ATP + gamma-L-Glutamyl-L-cysteine + Glycine <=> ADP + Orthophosphate + Glutathione (R00497, EC 6.3.2.3). Catalysed by glutathione synthase: 103570471, 103574989.

Further reactions:
* gamma-L-Glutamyl-L-cysteine => L-Cysteine + 5-Oxoproline. gamma-L-Glutamyl-L-cysteine <=> 5-Oxoproline + L-Cysteine (R02743, EC 4.3.2.9). Catalysed by gamma-glutamylcyclotransferase: 103578586, 103578587, 103578589.
* 5-Oxoproline => L-Glutamate. ATP + 5-Oxoproline + 2 H2O <=> ADP + Orthophosphate + L-Glutamate (R00251, EC 3.5.2.9). Catalysed by 5-oxoprolinase (ATP-hydrolysing): 103568952.
* Glutathione => Cys-Gly + L-Glutamate. Glutathione + H2O <=> Cys-Gly + L-Glutamate (R00494, EC 3.4.19.13). Catalysed by gamma-glutamyltranspeptidase / glutathione hydrolase / leukotriene-C4 hydrolase: 103568475, 103568479, 103576893, 103576894.
* Cys-Gly => Glycine + L-Cysteine. Cys-Gly + H2O <=> L-Cysteine + Glycine (R00899, EC 3.4.11.1, 3.4.11.2). Catalysed by leucyl aminopeptidase: 103571876; aminopeptidase N: 103569040, 103569094, superdeath (103569098), 103569100, 103569111, 103569112, 103577200, 103579604, 103579941, 103579958, 106693060, 106693176; cytosol aminopeptidase: 103570817.
* Glutathione + L-Amino acid => (5-L-Glutamyl)-L-amino acid + Cys-Gly. Glutathione + L-Amino acid <=> Cys-Gly + (5-L-Glutamyl)-L-amino acid (R01262, EC 2.3.2.2). Catalysed by gamma-glutamyltranspeptidase / glutathione hydrolase / leukotriene-C4 hydrolase: 103568475, 103568479, 103576893, 103576894.
* (5-L-Glutamyl)-L-amino acid <=> 5-Oxoproline + L-Amino acid (R03749, EC 4.3.2.9). Catalysed by gamma-glutamylcyclotransferase: 103578586, 103578587, 103578589.
* Glutathione => Glutathione disulfide. Lipid hydroperoxide + 2 Glutathione <=> Lipid + Glutathione disulfide + 2 H2O (R03167, EC 1.11.1.12). Catalysed by phospholipid-hydroperoxide glutathione peroxidase: 106693859.
* RX + Glutathione => R-S-Glutathione. RX + Glutathione <=> Halide + R-S-Glutathione (R03522, EC 2.5.1.18). Catalysed by glutathione S-transferase: 103569504, 103569505, 103571296, gfzf (103571561), 103576126, 103576127, 103576130, Mgstl (103576235), 103577336, 106693370; prostaglandin-H2 D-isomerase / glutathione transferase: GstS4 (103572445), 103573129, 103573157, 103573316, 106694009.
* R-S-Glutathione => R-S-Cysteinylglycine + L-Glutamate. R-S-Glutathione + H2O <=> R-S-Cysteinylglycine + L-Glutamate (R03916, EC 2.3.2.2). Catalysed by gamma-glutamyltranspeptidase / glutathione hydrolase / leukotriene-C4 hydrolase: 103568475, 103568479, 103576893, 103576894.
* R-S-Cysteinylglycine => S-Substituted L-cysteine + Glycine. R-S-Cysteinylglycine + H2O <=> S-Substituted L-cysteine + Glycine (R04951, EC 3.4.11.1, 3.4.11.2). Catalysed by leucyl aminopeptidase: 103571876; aminopeptidase N: 103569040, 103569094, superdeath, 103569100, 103569111, 103569112, 103577200, 103579604, 103579941, 103579958, 106693060, 106693176; cytosol aminopeptidase: 103570817.
* Glutathione <=> Cys-Gly + 5-Oxoproline (R11861, EC 4.3.2.7). Catalysed by glutathione-specific gamma-glutamylcyclotransferase: 103576440, 103578159.
* Glutathione => Glutathione disulfide. 2 Glutathione + ROOH <=> Glutathione disulfide + H2O + ROH (R12578, EC 1.11.1.27). Catalysed by peroxiredoxin 6: Prx6a (103571441).
* Spermidine => Spermine. S-Adenosylmethioninamine + Spermidine <=> 5'-Methylthioadenosine + Spermine (R02869, EC 2.5.1.22). Catalysed by spermine synthase: Sms (103571989).
* Tryparedoxin => Tryparedoxin disulfide. 2'-Deoxyribonucleoside diphosphate + Tryparedoxin disulfide + H2O <=> Ribonucleoside diphosphate + Tryparedoxin (R08363, EC 1.17.4.1). Catalysed by ribonucleoside-diphosphate reductase subunit M1: 103573895, 103574941, 106693104; ribonucleoside-diphosphate reductase subunit M2: RnrS (103579621).
* Trypanothione => Trypanothione disulfide. 2'-Deoxyribonucleoside diphosphate + Trypanothione disulfide + H2O <=> Ribonucleoside diphosphate + Trypanothione (R08364, EC 1.17.4.1). Catalysed by ribonucleoside-diphosphate reductase subunit M1: 103573895, 103574941, 106693104; ribonucleoside-diphosphate reductase subunit M2: RnrS.
* NADP+ => NADPH. Isocitrate + NADP+ <=> 2-Oxoglutarate + CO2 + NADPH + H+ (R00267, EC 1.1.1.42). Catalysed by isocitrate dehydrogenase: Idh (103578351).
* NADP+ => NADPH. 6-Phospho-D-gluconate + NADP+ <=> D-Ribulose 5-phosphate + CO2 + NADPH + H+ (R01528, EC 1.1.1.44). Catalysed by 6-phosphogluconate dehydrogenase: Pgd (103571233).
* NADP+ => NADPH. beta-D-Glucose 6-phosphate + NADP+ <=> D-Glucono-1,5-lactone 6-phosphate + NADPH + H+ (R02736, EC 1.1.1.363, 1.1.1.49). Catalysed by glucose-6-phosphate 1-dehydrogenase: Zw (103576601).
* L-Ornithine => Putrescine. L-Ornithine <=> Putrescine + CO2 (R00670, EC 4.1.1.17). Catalysed by ornithine decarboxylase: 103569974, 103575056.
* Putrescine => Spermidine. S-Adenosylmethioninamine + Putrescine <=> 5'-Methylthioadenosine + Spermidine (R01920, EC 2.5.1.16). Catalysed by spermidine synthase: SpdS (103580399).
* Cadaverine => Aminopropylcadaverine. S-Adenosylmethioninamine + Cadaverine <=> 5'-Methylthioadenosine + Aminopropylcadaverine (R08359, EC 2.5.1.16). Catalysed by spermidine synthase: SpdS.

Modules complete in this genome:
* Glutathione biosynthesis, glutamate => glutathione (M00118)
